Pathway: Nitrogen metabolism - Alteromonas naphthalenivorans
KEGG pathway alt00910
Organism: Alteromonas naphthalenivorans (Prokaryotes > Bacteria > other Gammaproteobacteria > Alteromonas)
The steps and any description are KEGG's general ones. This genome's genes are matched to them by orthology.
Class: Metabolism > Energy metabolism

[Assimilatory nitrate reduction, nitrate => ammonia (module M00531, partly present)]
Step 1: Nitrate <=> Nitrite. Nitrite + Acceptor + H2O <=> Nitrate + Reduced acceptor (R00798, EC 1.7.99.-). Catalysed by assimilatory nitrate reductase catalytic subunit: ambt_15170.
Step 2: Nitrite => Ammonia. Ammonia + 3 NAD+ + 2 H2O <=> Nitrite + 3 NADH + 3 H+ (R00787, EC 1.7.1.15). Catalysed by nitrite reductase (NADH) large subunit: ambt_15180; nitrite reductase (NADH) small subunit: ambt_15175.

[Further reactions]
- Ammonia => L-Glutamine. ATP + L-Glutamate + Ammonia <=> ADP + Orthophosphate + L-Glutamine (R00253, EC 6.3.1.2). Catalysed by glutamine synthetase: glnA (ambt_01485).
- L-Glutamate <=> Ammonia. L-Glutamate + NAD+ + H2O <=> 2-Oxoglutarate + Ammonia + NADH + H+ (R00243, EC 1.4.1.2). Catalysed by glutamate dehydrogenase: ambt_08070.
- L-Glutamate <=> Ammonia. L-Glutamate + NADP+ + H2O <=> 2-Oxoglutarate + Ammonia + NADPH + H+ (R00248, EC 1.4.1.13). Catalysed by glutamate synthase (NADPH) large chain: gltB (ambt_01690); glutamate synthase (NADPH) small chain: gltD (ambt_01685).
- L-Glutamine => L-Glutamate. 2 L-Glutamate + NADP+ <=> L-Glutamine + 2-Oxoglutarate + NADPH + H+ (R00114, EC 1.4.1.13). Catalysed by glutamate synthase (NADPH) large chain: gltB; glutamate synthase (NADPH) small chain: gltD.
- CO2 => HCO3-. HCO3- + H+ <=> CO2 + H2O (R10092, EC 4.2.1.1). Catalysed by carbonic anhydrase: ambt_13125.
- HCO3- + Cyanate => Carbamate. Cyanate + H+ + HCO3- <=> CO2 + Carbamate (R03546, EC 4.2.1.104). Catalysed by cyanate lyase: ambt_11105.

[Other genes on the map]
- ambt_15140: nitrate/sulfonate/bicarbonate ABC transporter periplasmic protein [K15576]
- ambt_15135: putative nitrate ABC transporter permease [K15577]
- ambt_15130: nitrate transport ATP-binding subunits C and D [K15578; EC 7.3.2.4]
